Molybdopterin biosynthesis in Polynucleobacter brandtiae

Class: Cofactor biosynthesis. Proteins placed by automatic annotation (unreviewed entries).

Member: molybdopterin synthase (EC 2.8.1.12). Genes: B0G85_0555 (A0A2M8VZ83)
  2 [molybdopterin-synthase sulfur-carrier protein]-C-terminal-Gly-aminoethanethioate + cyclic pyranopterin phosphate + H2O = molybdopterin + 2 [molybdopterin-synthase sulfur-carrier protein]-C-terminal Gly-Gly + 2 H(+) [RHEA:26333]
Member: molybdopterin adenylyltransferase (EC 2.7.7.75). Genes: B0G85_0619 (A0A2M8VZE7)
  molybdopterin + ATP + H(+) = adenylyl-molybdopterin + diphosphate [RHEA:31331]
Member: molybdopterin molybdotransferase (EC 2.10.1.1). Genes: B0G85_0557 (A0A2M8VZ88), B0G85_0610 (A0A2M8VZD0)
  adenylyl-molybdopterin + molybdate = Mo-molybdopterin + AMP + H(+) [RHEA:35047]
Member: GTP 3',8-cyclase (EC 4.1.99.22). Genes: moaA (B0G85_0608, A0A2M8VZE8)
  GTP + AH2 + S-adenosyl-L-methionine = (8S)-3',8-cyclo-7,8-dihydroguanosine 5'-triphosphate + 5'-deoxyadenosine + L-methionine + A + H(+) [RHEA:49576]
Member: cyclic pyranopterin monophosphate synthase (EC 4.6.1.17). Genes: moaC (B0G85_1390, A0A2M8VQ86)
  (8S)-3',8-cyclo-7,8-dihydroguanosine 5'-triphosphate = cyclic pyranopterin phosphate + diphosphate [RHEA:49580]
